Pathway: RNA degradation - Sphingobium phenoxybenzoativorans
KEGG pathway spph03018
Organism: Sphingobium phenoxybenzoativorans (Prokaryotes > Bacteria > Alphaproteobacteria > Sphingobium)
The steps and any description are KEGG's general ones. This genome's genes are matched to them by orthology.
Only part of this genome's gene assignments is listed here.
Class: Genetic Information Processing > Folding, sorting and degradation

The correct processing, quality control and turnover of cellular RNA molecules are critical to many aspects in the expression of genetic information. In eukaryotes, two major pathways of mRNA decay exist and both pathways are initiated by poly(A) shortening of the mRNA. In the 5' to 3' pathway, this is followed by decapping which then permits the 5' to 3' exonucleolytic degradation of transcripts. In the 3' to 5' pathway, the exosome, a large multisubunit complex, plays a key role. The exosome exists in archaeal cells, too. In bacteria, endoribonuclease E, a key enzyme involved in RNA decay and processing, organizes a protein complex called degradosome. RNase E or R interacts with the phosphate-dependent exoribonuclease polynucleotide phosphorylase, DEAD-box helicases, and additional factors in the RNA-degrading complex.

Genes:
KFK14_08720: RNA degradosome polyphosphate kinase [K00937; EC 2.7.4.1]
pnp (KFK14_06280): polyribonucleotide nucleotidyltransferase [K00962; EC 2.7.7.8]
KFK14_18310: CCA tRNA nucleotidyltransferase [K00970; EC 2.7.7.19]
eno (KFK14_10595): phosphopyruvate hydratase [K01689; EC 4.2.1.11]
rho (KFK14_01055): transcription termination factor Rho [K03628]
recQ (KFK14_03010): DNA helicase RecQ [K03654; EC 5.6.2.4]
hfq (KFK14_12085): host factor-I protein [K03666]
dnaK (KFK14_16035): molecular chaperone DnaK [K04043]
groL (KFK14_01935): chaperonin GroEL [K04077; EC 5.6.1.7]
KFK14_17855: DEAD/DEAH box helicase [K05592; EC 5.6.2.7]
KFK14_23630: ribonuclease E/G [K08300; EC 3.1.26.12]
KFK14_11135: DEAD/DEAH box helicase [K11927; EC 5.6.2.7]
rnr (KFK14_12260): ribonuclease R [K12573; EC 3.1.13.1]
